Phospholipid metabolism in Aegithalos caudatus

Class: Lipid metabolism. Proteins placed by automatic annotation (unreviewed entries).

Other members. Genes: Plpp4 (AEGCAU_R03366, A0A850XX49), Plpp1 (AEGCAU_R11275, A0A850Y5A3), Plpp5 (AEGCAU_R08743, A0A850YDL1)
